A KEGG organism pathway
Organism: Pseudomonas bambusae (Prokaryotes > Bacteria > other Gammaproteobacteria > Pseudomonas)
The steps and any description are KEGG's general ones. This genome's genes are matched to them by orthology.
Only part of this genome's gene assignments is listed here.

Reactions
Urea => CO2. Urea + H2O <=> CO2 + 2 Ammonia (R00131, EC 3.5.1.5). Catalysed by urease subunit alpha: ureC (AAEO81_27605).
Urea => HCO3-. Urea + 2 H2O <=> HCO3- + 2 Ammonia (R13420, EC 3.5.1.5). Catalysed by urease subunit alpha: ureC.

Name of this pathway: Atrazine degradation - Pseudomonas bambusae
KEGG pathway pbab00791
Class: Metabolism > Xenobiotics biodegradation and metabolism
